A KEGG organism pathway
Organism: Actinomadura sp. WMMB 499 (Prokaryotes > Bacteria > Actinomycetota > Actinomadura)
Derived from the reference map by orthology, which does not show that the pathway is active here.

Interactions and regulation (reference wiring, genes placed by orthology)
F7P10_36260 [iscS] activates F7P10_07170 [TST]/F7P10_14170 [TST].
F7P10_36260 [iscS] activates F7P10_36255 [tusA].
F7P10_36260 [iscS] activates moeZ.
F7P10_36260 [iscS] activates thiI.

Genes
mnmA (F7P10_33075): tRNA 2-thiouridine(34) synthase MnmA [K00566; EC 2.8.1.13]
F7P10_07170: sulfurtransferase [K01011; EC 2.8.1.1, 2.8.1.2]
F7P10_14170: sulfurtransferase [K01011; EC 2.8.1.1, 2.8.1.2]
thiI (F7P10_36465): tRNA 4-thiouridine(8) synthase ThiI [K03151; EC 2.8.1.4]
thiS (F7P10_36530): sulfur carrier protein [K03154]
F7P10_31900: molybdenum cofactor biosynthesis protein MoaE [K03635; EC 2.8.1.12]
moaC (F7P10_11020): cyclic pyranopterin monophosphate synthase MoaC [K03637; EC 4.6.1.17]
moaA (F7P10_00905): GTP 3',8-cyclase MoaA [K03639; EC 4.1.99.22]
F7P10_36255: sulfurtransferase TusA family protein [K04085; EC 2.8.1.-]
F7P10_36260: cysteine desulfurase [K04487; EC 2.8.1.7]
F7P10_27490: M67 family metallopeptidase [K21140; EC 3.13.1.6]
moeZ (F7P10_31660): adenylyltransferase/sulfurtransferase MoeZ [K21147; EC 2.7.7.80, 2.7.7.-, 2.8.1.11, 2.8.1.-]
F7P10_27500: cysteine synthase [K21148; EC 2.5.1.113]

Name of this pathway: Sulfur relay system - Actinomadura sp. WMMB 499
KEGG pathway actw04122
Class: Genetic Information Processing > Folding, sorting and degradation
